Citrate cycle (TCA cycle) - Blautia luti
KEGG pathway blui00020
Organism: Blautia luti (Prokaryotes > Bacteria > Clostridia > Blautia)
Projected from a reference pathway through KEGG orthologs, so not all of it need apply to this organism.
Only part of this genome's gene assignments is listed here.
Class: Metabolism > Carbohydrate metabolism

The citrate cycle (TCA cycle, Krebs cycle) is an important aerobic pathway for the final steps of the oxidation of carbohydrates and fatty acids. The cycle starts with acetyl-CoA, the activated form of acetate, derived from glycolysis and pyruvate oxidation for carbohydrates and from beta oxidation of fatty acids. The two-carbon acetyl group in acetyl-CoA is transferred to the four-carbon compound of oxaloacetate to form the six-carbon compound of citrate. In a series of reactions two carbons in citrate are oxidized to CO2 and the reaction pathway supplies NADH for use in the oxidative phosphorylation and other metabolic processes. The pathway also supplies important precursor metabolites including 2-oxoglutarate. At the end of the cycle the remaining four-carbon part is transformed back to oxaloacetate. According to the genome sequence data, many organisms seem to lack genes for the full cycle, but contain genes for specific segments.

Citrate cycle, first carbon oxidation, oxaloacetate => 2-oxoglutarate (module M00010, complete in this genome)
(1) Oxaloacetate + Acetyl-CoA <=> Citrate. Citrate + CoA <=> Acetyl-CoA + H2O + Oxaloacetate (R00351, EC 2.3.3.1, 2.3.3.5). Catalysed by citrate synthase: Blut17040_17950, Blut17040_20700.
(2) Citrate <=> Isocitrate. Citrate <=> cis-Aconitate + H2O (R01325, EC 4.2.1.3). Catalysed by aconitate hydratase: Blut17040_29200. Then: Isocitrate <=> cis-Aconitate + H2O (R01900, EC 4.2.1.3). Catalysed by aconitate hydratase: Blut17040_29200. Alternatively: Citrate <=> Isocitrate (R01324, EC 4.2.1.3). Catalysed by aconitate hydratase: Blut17040_29200.
(3) Isocitrate => 2-Oxoglutarate. Isocitrate + NADP+ <=> Oxalosuccinate + NADPH + H+ (R01899, EC 1.1.1.42). Catalysed by isocitrate dehydrogenase: Blut17040_15060. Then: Oxalosuccinate <=> 2-Oxoglutarate + CO2 (R00268, EC 1.1.1.42). Catalysed by isocitrate dehydrogenase: Blut17040_15060. Alternatively: Isocitrate + NADP+ <=> 2-Oxoglutarate + CO2 + NADPH + H+ (R00267, EC 1.1.1.42). Catalysed by isocitrate dehydrogenase: Blut17040_15060.

Citrate cycle (TCA cycle, Krebs cycle) (module M00009, partly present)
(1) Acetyl-CoA + Oxaloacetate <=> Citrate. Reaction R00351 (Blut17040_17950, Blut17040_20700), as in step 1 of module M00010.
(2) Citrate <=> Isocitrate. Reaction R01325 (Blut17040_29200), as in step 2 of module M00010. Then: Reaction R01900 (Blut17040_29200), as in step 2 of module M00010. Alternatively: Reaction R01324 (Blut17040_29200), as in step 2 of module M00010.
(3) Isocitrate => 2-Oxoglutarate. Reaction R01899 (Blut17040_15060), as in step 3 of module M00010. Then: Reaction R00268 (Blut17040_15060), as in step 3 of module M00010. Alternatively: Reaction R00267 (Blut17040_15060), as in step 3 of module M00010.
(4) 2-Oxoglutarate + Enzyme N6-(lipoyl)lysine => [Dihydrolipoyllysine-residue succinyltransferase] S-succinyldihydrolipoyllysine. Reaction R00621 then R03316 or R01700.
(5) [Dihydrolipoyllysine-residue succinyltransferase] S-succinyldihydrolipoyllysine <=> Succinyl-CoA + Enzyme N6-(dihydrolipoyl)lysine. Reaction R02570.
(6) Enzyme N6-(dihydrolipoyl)lysine <=> Enzyme N6-(lipoyl)lysine. Reaction R07618.
(7) Succinyl-CoA <=> Succinate. Reaction R00405 or R00432 or R00727 or R10343.
(8) Succinate <=> Fumarate. Quinone + Succinate <=> Hydroquinone + Fumarate (R02164, EC 1.3.5.1). Catalysed by succinate dehydrogenase flavoprotein subunit: sdhA (Blut17040_33570); succinate dehydrogenase iron-sulfur subunit: sdhB (Blut17040_33560).
(9) Fumarate <=> (S)-Malate. (S)-Malate <=> Fumarate + H2O (R01082, EC 4.2.1.2). Catalysed by fumarate hydratase subunit alpha: Blut17040_18800; fumarate hydratase subunit beta: Blut17040_18790.
(10) (S)-Malate => Oxaloacetate. Reaction R00342 or R00361.

Further reactions
* Pyruvate <=> Acetyl-CoA. 2 Reduced ferredoxin + Acetyl-CoA + CO2 + 2 H+ <=> 2 Oxidized ferredoxin + Pyruvate + CoA (R01196, EC 1.2.7.1). Catalysed by pyruvate-ferredoxin/flavodoxin oxidoreductase: nifJ (Blut17040_19830).
* Oxaloacetate => Phosphoenolpyruvate. ATP + Oxaloacetate <=> ADP + Phosphoenolpyruvate + CO2 (R00341, EC 4.1.1.49). Catalysed by phosphoenolpyruvate carboxykinase (ATP): pckA (Blut17040_22940).

Modules complete in this genome
* Citrate cycle, first carbon oxidation, oxaloacetate => 2-oxoglutarate (M00010)
* Gluconeogenesis, oxaloacetate => fructose-6P (M00003)
* Pyruvate oxidation, pyruvate => acetyl-CoA (M00307)
